Exchange and demand reactions in Bordetella flabilis
Subsystem of 463014.3 (emmamglass/ProbioticsAndWomensHealth), a genome-scale metabolic model of Bordetella flabilis. It holds 43 reactions.

Boundary reactions, extracellular, both ways: Pyridoxol; L-Phenylalanine; Adenosine; L-Tryptophan; BIOT; L-Cysteine; Citrate; Mg; L-Leucine; Malonate; Thiamin; L-Tyrosine; Mn2+; Ca2+; Phosphate; L-Methionine; Folate; Na+; L-Histidine; Co2+; Choline; Fe2+; Cl-; K+; Isocitrate; Riboflavin; H+; H2O; L-Alanine; L-Arginine; L-Asparagine; L-Aspartate; L-Glutamine; L-Glutamate; Glycine; L-Isoleucine; L-Lysine; L-Proline; L-Serine; L-Threonine; L-Valine; D-Glucose.
Boundary reactions, cytosol, leaves the system: Biomass.